Organism: Pardalotus punctatus. Proteins placed by automatic annotation (unreviewed entries).

Member. Genes: Inpp4b (PARPUN_R05154, A0A7L3IJP7)
  1D-myo-inositol 3,4-bisphosphate + H2O = 1D-myo-inositol 3-phosphate + phosphate [RHEA:43388]
Member. Genes: Inpp4a (PARPUN_R06016, A0A7L3IPJ5)
  1D-myo-inositol 1,3,4-trisphosphate + H2O = 1D-myo-inositol 1,3-bisphosphate + phosphate [RHEA:43392]
  1D-myo-inositol 3,4-bisphosphate + H2O = 1D-myo-inositol 3-phosphate + phosphate [RHEA:43388]

Pathway: phosphatidylinositol signaling pathway (signal transduction) in Pardalotus punctatus.
